Other Amino Acid Metabolism in Ancylobacter rudongensis CGMCC 1 1761
Subsystem of EMBL GEMs Ancylobacter rudongensis CGMCC 1 1761, a genome-scale metabolic model of Ancylobacter rudongensis CGMCC 1 1761. It holds 4 reactions and 6 genes.
The model file names no subsystems; reactions are grouped by the subsystem or pathway that their identifiers have in BiGG, VMH, KEGG or MetaCyc, so a group may be only a fragment of its pathway.

reaction | equation | compartment | EC | gene rule | PMID
AMID4: Amidase | H2O + Acetamide => Acetate + Ammonium | cytosol | 3.5.1.4 | WP_091436933.1 or WP_091444689.1 | -
CHOLD: Choline dehydrogenase | Choline + NAD+ => Betaine aldehyde + H+ + NADH | cytosol | 1.1.1.1 | WP_091441664.1 | -
DALAOX: D amino acid oxidase | D-Alanine + H2O + O2 => Hydrogen peroxide + Ammonium + Pyruvate | cytosol | 1.4.3.3 | WP_091443225.1 | -
GTMLT: G glutamyltransferase | L-Alanine + Reduced glutathione => Cys-Gly + 5 L Glutamyl L alanine | cytosol | 2.3.2.2 | WP_091436072.1 and WP_091439208.1 | -